Organism: Pectobacterium atrosepticum SCRI1043. Proteins placed by automatic annotation (unreviewed entries).

Member: dTDP-4-dehydrorhamnose reductase (EC 1.1.1.133). Genes: rfbD (ECA1440, Q6D785)
  dTDP-beta-L-rhamnose + NADP(+) = dTDP-4-dehydro-beta-L-rhamnose + NADPH + H(+) [RHEA:21796]
Member: UDP-N-acetylglucosamine--undecaprenyl-phosphate N-acetylglucosaminephosphotransferase (EC 2.7.8.33). Genes: wecA (ECA4210, Q6CZE2), wecA (ECA1416, Q6D7A9)
  di-trans,octa-cis-undecaprenyl phosphate + UDP-N-acetyl-alpha-D-glucosamine = N-acetyl-alpha-D-glucosaminyl-di-trans,octa-cis-undecaprenyl diphosphate + UMP [RHEA:28090]

Pathway: LPS O-antigen biosynthesis (bacterial outer membrane biogenesis) in Pectobacterium atrosepticum SCRI1043.
